Carbohydrate-active enzymes of one genome, by CAZy family (locus or protein name [GenBank protein]).
Glycoside Hydrolases (GH) in 66 proteins; GlycosylTransferases (GT) in 61 proteins; Polysaccharide Lyases (PL) in 1 proteins; Carbohydrate Esterases (CE) in 4 proteins; Carbohydrate-Binding Modules (CBM) in 9 proteins

GH1 (2): RvVAT039_11110 (BgL) [BCH63895.1]; RvVAT039_35150 [BCH66299.1]
GH2 (3): RvVAT039_37910 (LacZ) [BCH66575.1]; RvVAT039_12220 [BCH64006.1]; RvVAT039_33640 (ManA) [BCH66148.1]
GH3 (3): RvVAT039_17520 [BCH64536.1]; RvVAT039_43580 [BCH67142.1]; RvVAT039_01470 [BCH62931.1]
GH4 (2): RvVAT039_35370 [BCH66321.1]; RvVAT039_35420 [BCH66326.1]
GH5 (1): RvVAT039_12290 (EgL) [BCH64013.1]
GH13 (5): RvVAT039_06640 (Agla2) [BCH63448.1]; RvVAT039_22140 (AglA) [BCH64998.1]; RvVAT039_39200 [BCH66704.1]; RvVAT039_38350 [BCH66619.1]; RvVAT039_pl09230 [BCH68090.1]
GH15 (1): RvVAT039_pl01560 (CgA) [BCH67323.1]
GH16 (2): RvVAT039_13000 (Exoz2) [BCH64084.1]; RvVAT039_43300 (ExsH) [BCH67114.1]
GH19 (3): RvVAT039_30960 [BCH65880.1]; RvVAT039_09150 [BCH63699.1]; RvVAT039_26050 [BCH65389.1]
GH20 (1): RvVAT039_43520 [BCH67136.1]
GH23 (6): RvVAT039_26830 [BCH65467.1]; RvVAT039_03680 [BCH63152.1]; RvVAT039_03630 [BCH63147.1]; RvVAT039_pl12680 [BCH68435.1]; RvVAT039_pl12640 [BCH68431.1]; RvVAT039_02130 [BCH62997.1]
GH25 (1): RvVAT039_03720 [BCH63156.1]
GH28 (2): RvVAT039_27260 (PglA) [BCH65510.1]; RvVAT039_40880 [BCH66872.1]
GH36 (1): RvVAT039_40700 [BCH66854.1]
GH38 (3): RvVAT039_pl05180 [BCH67685.1]; RvVAT039_39300 [BCH66714.1]; RvVAT039_pl00690 [BCH67236.1]
GH42 (1): RvVAT039_40720 [BCH66856.1]
GH43+CBM91 (1): RvVAT039_33680 (XynA) [BCH66152.1]
GH51 (1): RvVAT039_40430 [BCH66827.1]
GH77 (1): RvVAT039_39220 [BCH66706.1]
GH88 (1): RvVAT039_pl05280 (UgL) [BCH67695.1]
GH95 (1): RvVAT039_35610 [BCH66345.1]
GH102 (1): RvVAT039_16750 (MltA) [BCH64459.1]
GH103 (4): RvVAT039_03730 (Mltb_1) [BCH63157.1]; RvVAT039_16380 [BCH64422.1]; RvVAT039_10340 (Mltb_2) [BCH63818.1]; RvVAT039_17910 [BCH64575.1]
GH105 (3): RvVAT039_40870 [BCH66871.1]; RvVAT039_12530 [BCH64037.1]; RvVAT039_22610 [BCH65045.1]
GH108 (1): RvVAT039_02060 [BCH62990.1]
GH130 (1): RvVAT039_37150 [BCH66499.1]
GH144 (1): RvVAT039_pl11500 [BCH68317.1]
GH151 (1): RvVAT039_35620 [BCH66346.1]
GH154 (1): RvVAT039_pl05240 [BCH67691.1]
GHnc (2): RvVAT039_09360 [BCH63720.1]; RvVAT039_21920 [BCH64976.1]
GHnc+GH13 (1): RvVAT039_39210 (GlgE) [BCH66705.1]
GT1 (3): RvVAT039_11910 (RedA) [BCH63975.1]; RvVAT039_40550 (UgT) [BCH66839.1]; RvVAT039_11930 (fragment) [BCH63977.1]
GT2 (15): RvVAT039_12970 (ExoW) [BCH64081.1]; RvVAT039_27310 [BCH65515.1]; RvVAT039_34360 [BCH66220.1]; RvVAT039_21010 [BCH64885.1]; RvVAT039_29310 [BCH65715.1]; RvVAT039_13030 (ExoM) [BCH64087.1]; RvVAT039_13040 (ExoO) [BCH64088.1]; RvVAT039_17820 [BCH64566.1]; RvVAT039_21420 [BCH64926.1]; RvVAT039_26690 [BCH65453.1]; RvVAT039_12950 [BCH64079.1]; RvVAT039_08680 [BCH63652.1]; RvVAT039_38950 (CelA) [BCH66679.1]; RvVAT039_13020 [BCH64086.1]; RvVAT039_21580 [BCH64942.1]
GT2+GT2 (1): RvVAT039_31020 [BCH65886.1]
GT4 (11): RvVAT039_05340 (LpcC) [BCH63318.1]; RvVAT039_37160 [BCH66500.1]; RvVAT039_11920 (RedB) [BCH63976.1]; RvVAT039_11380 [BCH63922.1]; RvVAT039_12000 [BCH63984.1]; RvVAT039_28450 [BCH65629.1]; RvVAT039_06650 [BCH63449.1]; RvVAT039_41230 [BCH66907.1]; RvVAT039_28420 [BCH65626.1]; RvVAT039_pl01630 [BCH67330.1]; RvVAT039_12260 (GumH) [BCH64010.1]
GT5 (2): RvVAT039_34610 (Glga1) [BCH66245.1]; RvVAT039_10590 (Glga1) [BCH63843.1]
GT19 (1): RvVAT039_00160 (LpxB) [BCH62800.1]
GT20 (1): RvVAT039_19540 (OtsA) [BCH64738.1]
GT25 (1): RvVAT039_05350 [BCH63319.1]
GT26 (1): RvVAT039_22080 [BCH64992.1]
GT28 (1): RvVAT039_03520 (MurG) [BCH63136.1]
GT30 (1): RvVAT039_22790 (KdtA) [BCH65063.1]
GT32 (1): RvVAT039_11980 [BCH63982.1]
GT35 (1): RvVAT039_10560 (GlgP) [BCH63840.1]
GT41 (10): RvVAT039_24780 [BCH65262.1]; RvVAT039_33700 [BCH66154.1]; RvVAT039_24760 [BCH65260.1]; RvVAT039_00730 [BCH62857.1]; RvVAT039_33690 [BCH66153.1]; RvVAT039_05000 [BCH63284.1]; RvVAT039_24250 [BCH65209.1]; RvVAT039_15260 [BCH64310.1]; RvVAT039_24770 [BCH65261.1]; RvVAT039_24230 [BCH65207.1]
GT51 (5): RvVAT039_16160 (MtgA) [BCH64400.1]; RvVAT039_29470 (Mrca1) [BCH65731.1]; RvVAT039_11880 (Pbpc_1) [BCH63972.1]; RvVAT039_25970 [BCH65381.1]; RvVAT039_19010 (Pbpc_2) [BCH64685.1]
GT70 (1): RvVAT039_12250 [BCH64009.1]
GT83 (1): RvVAT039_26680 [BCH65452.1]
GT84+GH189+GH94 (1): RvVAT039_16440 (ChvB) [BCH64428.1]
GT119 (1): RvVAT039_03530 (FtsW) [BCH63137.1]
GTnc (2): RvVAT039_07930 [BCH63577.1]; RvVAT039_23050 [BCH65089.1]
PL33 (1): RvVAT039_pl05310 [BCH67698.1]
CE4 (2): RvVAT039_07050 [BCH63489.1]; RvVAT039_27720 (fragment) [BCH65556.1]
CE9 (1): RvVAT039_43380 (NagA) [BCH67122.1]
CE11 (1): RvVAT039_03430 (LpxC) [BCH63127.1]
CBM48+GH13 (5): RvVAT039_38340 (TreZ) [BCH66618.1]; RvVAT039_10610 (GlgX) [BCH63845.1]; RvVAT039_39190 (Glgb1) [BCH66703.1]; RvVAT039_20890 [BCH64873.1]; RvVAT039_10570 (GlgB) [BCH63841.1]
CBM50 (2): RvVAT039_27140 [BCH65498.1]; RvVAT039_10200 [BCH63804.1]
CBM50+CBM50 (1): RvVAT039_01380 [BCH62922.1]

The entry described above is Agrobacterium vitis VAT03-9.